7,8-dihydroneopterin triphosphate biosynthesis in Paenibacillus cellulosilyticus

Class: Cofactor biosynthesis. Proteins placed by automatic annotation (unreviewed entries).

Sub-pathway: 7,8-dihydroneopterin triphosphate from GTP
Step 1 of 1: GTP cyclohydrolase I (EC 3.5.4.16). Genes: folE (DFQ01_11934, A0A2V2YRT6)
  GTP + H2O = 7,8-dihydroneopterin 3'-triphosphate + formate + H(+) [RHEA:17473]
